One subsystem of 16bestgem Saccharina latissima FEMALE, a genome-scale metabolic model of Saccharina latissima: 3 reactions and 11 genes.

1. Trimethylaminoacetate:L-homosysteine S-methyltransferase
   L-homocysteine + glycine betaine -> L-methionine + N,N-dimethylglycine  (cytosol)
   Genes: (S_latissima_F_contig780_15684_1 and S_latissima_F_contig780_15683_1) or (S_latissima_F_contig780_15684_1) or (S_latissima_F_contig780_15683_1)

2. 5-Methyltetrahydrofolate:L-homocysteine S-methyltransferase
   a 5-methyltetrahydrofolate + L-homocysteine -> L-methionine + a tetrahydrofolate  (cytosol)
   Genes: (S_latissima_F_contig1769_4898_1 and S_latissima_F_contig1769_4897_1) or (S_latissima_F_contig498_12485_1) or (S_latissima_F_contig1286_2158_1)

3. Homocysteine Methyltransferase
   S-methyl-L-methionine + L-homocysteine -> H+ + 2 L-methionine  (cytosol)
   Genes: (S_latissima_F_contig23_7106_1 and S_latissima_F_contig23_7107_1) or (S_latissima_F_contig145_3278_1) or (S_latissima_F_contig780_15683_1) or (S_latissima_F_contig23_7106_1 and S_latissima_F_contig66_14354_1 and S_latissima_F_contig23_7107_1) or (S_latissima_F_contig780_15684_1 and S_latissima_F_contig780_15683_1) or (S_latissima_F_contig780_15684_1) or (S_latissima_F_contig23_7107_1) or (S_latissima_F_contig23_7106_1) or (S_latissima_F_contig66_14353_1)

Subsystem: L-methionine salvage from L-homocysteine